Organism: Phyllostachys edulis
Source: MapMan bin assignment (PLAZA 5.0)

Genes assigned to this bin (3):
- PH02Gene25866
- PH02Gene31865
- PH02Gene44311

MapMan bin: Solute transport > carrier-mediated transport > APC superfamily > cation:chloride co-transporter (CCC)
Identifier: 24.2.3.9
Parent bin: Solute transport > carrier-mediated transport > APC superfamily
